Lysine metabolism in Lachnospiraceae nov ERR1022351
Subsystem of AGORA2 Lachnospiraceae nov ERR1022351, a genome-scale metabolic model of Lachnospiraceae nov ERR1022351, version 2.01. It holds 5 reactions and 4 genes.
Reactions are grouped by the subsystem they have in other AGORA2 strains.

1. N-acetyl-L,L-diaminopimelate deacetylase (DAPDA), EC 3.5.1.47
   H2O + N6-Acetyl-LL-2,6-diaminoheptanedioate <=> LL-2,6-Diaminoheptanedioate + Acetate  (cytoplasm)
   Genes: ERR1022351.contigs.RAST.CDS.301
   MetaNetX MNXR6536

2. L,L-diaminopimelate aminotransferase (26DAPLLAT), EC 2.6.1.83
   LL-2,6-Diaminoheptanedioate + 2-Oxoglutarate <=> L-glutamate + H2O + H+ + 2,3,4,5-Tetrahydrodipicolinate  (cytoplasm)
   Genes: ERR1022351.contigs.RAST.CDS.3145
   MetaNetX MNXR33992

3. diaminopimelate epimerase (DAPE), EC 5.1.1.7
   LL-2,6-Diaminoheptanedioate <=> meso-2,6-Diaminoheptanedioate  (cytoplasm)
   Genes: ERR1022351.contigs.RAST.CDS.3146
   MetaNetX MNXR1432

4. diaminopimelate decarboxylase (DAPDC), EC 4.1.1.20
   meso-2,6-Diaminoheptanedioate + H+ => CO2 + L-lysine  (cytoplasm)
   Genes: ERR1022351.contigs.RAST.CDS.759
   MetaNetX MNXR1430

5. L-2-Amino-6-oxopimelate conversion to 2,3,4,5-Tetrahydrodipicolinate (spontaneous) (L2A6ODs)
   L-2-Amino-6-oxopimelate => H2O + H+ + 2,3,4,5-Tetrahydrodipicolinate  (cytoplasm)
   MetaNetX MNXR15641

Genes: ERR1022351.contigs.RAST.CDS.3145, ERR1022351.contigs.RAST.CDS.301, ERR1022351.contigs.RAST.CDS.759, ERR1022351.contigs.RAST.CDS.3146